IMP biosynthesis via de novo pathway in Lentilactobacillus hilgardii DSM 20176 = ATCC 8290

Class: Purine metabolism. Proteins placed by automatic annotation (unreviewed entries).

Sub-pathway: IMP from 5-formamido-1-(5-phospho-D-ribosyl)imidazole-4-carboxamide
Step 1 of 1: IMP cyclohydrolase (EC 3.5.4.10); phosphoribosylaminoimidazolecarboxamide formyltransferase (EC 2.1.2.3). Genes: purH (HMPREF0519_1399, C0XJI8)
  IMP + H2O = 5-formamido-1-(5-phospho-D-ribosyl)imidazole-4-carboxamide [RHEA:18445]
  (6R)-10-formyltetrahydrofolate + 5-amino-1-(5-phospho-beta-D-ribosyl)imidazole-4-carboxamide = 5-formamido-1-(5-phospho-D-ribosyl)imidazole-4-carboxamide + (6S)-5,6,7,8-tetrahydrofolate [RHEA:22192]

Sub-pathway: N(1)-(5-phospho-D-ribosyl)glycinamide from 5-phospho-alpha-D-ribose 1-diphosphate
Step 1 of 2: amidophosphoribosyltransferase (EC 2.4.2.14). Genes: purF (HMPREF0519_1396, C0XJI5)
  5-phospho-beta-D-ribosylamine + L-glutamate + diphosphate = 5-phospho-alpha-D-ribose 1-diphosphate + L-glutamine + H2O [RHEA:14905]
Step 2 of 2: phosphoribosylamine--glycine ligase (EC 6.3.4.13). Genes: purD (HMPREF0519_1400, C0XJI9)
  5-phospho-beta-D-ribosylamine + glycine + ATP = N(1)-(5-phospho-beta-D-ribosyl)glycinamide + ADP + phosphate + H(+) [RHEA:17453]

Sub-pathway: N(2)-formyl-N(1)-(5-phospho-D-ribosyl)glycinamide from N(1)-(5-phospho-D-ribosyl)glycinamide (10-formyl THF route)
Step 1 of 1: phosphoribosylglycinamide formyltransferase 1 (EC 2.1.2.2). Genes: purN (HMPREF0519_1398, C0XJI7)
  N(1)-(5-phospho-beta-D-ribosyl)glycinamide + (6R)-10-formyltetrahydrofolate = N(2)-formyl-N(1)-(5-phospho-beta-D-ribosyl)glycinamide + (6S)-5,6,7,8-tetrahydrofolate + H(+) [RHEA:15053]

Sub-pathway: 5-amino-1-(5-phospho-D-ribosyl)imidazole from N(2)-formyl-N(1)-(5-phospho-D-ribosyl)glycinamide
Step 1 of 2: phosphoribosylformylglycinamidine synthase (EC 6.3.5.3). Genes: purS (HMPREF0519_1393, C0XJI2), purL (HMPREF0519_1395, C0XJI4)
  N(2)-formyl-N(1)-(5-phospho-beta-D-ribosyl)glycinamide + L-glutamine + ATP + H2O = 2-formamido-N(1)-(5-O-phospho-beta-D-ribosyl)acetamidine + L-glutamate + ADP + phosphate + H(+) [RHEA:17129]
Step 1 of 2: phosphoribosylformylglycinamidine synthase (EC 6.3.5.3); glutaminase (EC 3.5.1.2). Genes: purQ (HMPREF0519_1394, C0XJI3)
  N(2)-formyl-N(1)-(5-phospho-beta-D-ribosyl)glycinamide + L-glutamine + ATP + H2O = 2-formamido-N(1)-(5-O-phospho-beta-D-ribosyl)acetamidine + L-glutamate + ADP + phosphate + H(+) [RHEA:17129]
  L-glutamine + H2O = L-glutamate + NH4(+) [RHEA:15889]
Step 2 of 2: phosphoribosylformylglycinamidine cyclo-ligase (EC 6.3.3.1). Genes: purM (HMPREF0519_1397, C0XJI6)
  2-formamido-N(1)-(5-O-phospho-beta-D-ribosyl)acetamidine + ATP = 5-amino-1-(5-phospho-beta-D-ribosyl)imidazole + ADP + phosphate + H(+) [RHEA:23032]

Sub-pathway: 5-amino-1-(5-phospho-D-ribosyl)imidazole-4-carboxylate from 5-amino-1-(5-phospho-D-ribosyl)imidazole (N5-CAIR route)
Step 1 of 2: 5-(carboxyamino)imidazole ribonucleotide synthase (EC 6.3.4.18). Genes: purK (HMPREF0519_1391, C0XJI0)
  5-amino-1-(5-phospho-beta-D-ribosyl)imidazole + hydrogencarbonate + ATP = 5-carboxyamino-1-(5-phospho-D-ribosyl)imidazole + ADP + phosphate + 2 H(+) [RHEA:19317]
Step 2 of 2: 5-(carboxyamino)imidazole ribonucleotide mutase (EC 5.4.99.18). Genes: purE (HMPREF0519_1390, C0XJH9)
  5-carboxyamino-1-(5-phospho-D-ribosyl)imidazole + H(+) = 5-amino-1-(5-phospho-D-ribosyl)imidazole-4-carboxylate [RHEA:13193]

Sub-pathway: 5-amino-1-(5-phospho-D-ribosyl)imidazole-4-carboxamide from 5-amino-1-(5-phospho-D-ribosyl)imidazole-4-carboxylate
Step 1 of 2: phosphoribosylaminoimidazolesuccinocarboxamide synthase (EC 6.3.2.6). Genes: purC (HMPREF0519_1392, C0XJI1)
  5-amino-1-(5-phospho-D-ribosyl)imidazole-4-carboxylate + L-aspartate + ATP = (2S)-2-[5-amino-1-(5-phospho-beta-D-ribosyl)imidazole-4-carboxamido]succinate + ADP + phosphate + 2 H(+) [RHEA:22628]
Step 2 of 2: adenylosuccinate lyase (EC 4.3.2.2). Genes: purB (HMPREF0519_1573, C0XK12)
  (2S)-2-[5-amino-1-(5-phospho-beta-D-ribosyl)imidazole-4-carboxamido]succinate = 5-amino-1-(5-phospho-beta-D-ribosyl)imidazole-4-carboxamide + fumarate [RHEA:23920]
  N(6)-(1,2-dicarboxyethyl)-AMP = fumarate + AMP [RHEA:16853]
